Rhodococcus opacus PD630

Carbohydrate-active enzymes of this genome, by CAZy family (locus or protein name [GenBank protein]).
Taxonomy ID: 543736
Lineage: cellular organisms; Bacteria; Bacillati; Actinomycetota; Actinomycetes; Mycobacteriales; Nocardiaceae; Rhodococcus; Rhodococcus opacus
Glycoside Hydrolases (GH) in 50 proteins; GlycosylTransferases (GT) in 61 proteins; Carbohydrate Esterases (CE) in 10 proteins; Carbohydrate-Binding Modules (CBM) in 4 proteins

GH1 (1): K2Z90_004801 [UDG94722.1]
GH2 (1): K2Z90_002272 [UDG99354.1]
GH3 (2): K2Z90_001643 [UDG98783.1]; K2Z90_006798 [UDG96561.1]
GH13 (6): K2Z90_005163 [UDG95055.1]; K2Z90_000988 (TreS) [UDG98174.1]; K2Z90_004826 (TreY) [UDG94746.1]; K2Z90_002561 (TreS) [UDG99606.1]; K2Z90_005225 [UDG95109.1]; K2Z90_000643 [UDG97854.1]
GH15 (3): K2Z90_001174 [UDG98349.1]; K2Z90_000890 (OtsB) [UDG98081.1]; K2Z90_005044 [UDH00982.1]
GH16 (1): K2Z90_002282 [UDG99363.1]
GH23 (3): K2Z90_008242 [UDH01782.1]; K2Z90_007598 [UDH01153.1]; K2Z90_008183 [UDH01712.2]
GH25 (1): K2Z90_007441 [UDG97146.1]
GH33 (1): K2Z90_001057 [UDG98241.1]
GH36 (1): K2Z90_001977 [UDG99081.1]
GH42 (1): K2Z90_001973 [UDG99077.1]
GH43 (2): K2Z90_005517 [UDG95379.1]; K2Z90_001923 [UDG99032.1]
GH57 (1): K2Z90_002988 [UDG99999.1]
GH63 (1): K2Z90_007449 [UDG97154.1]
GH65 (2): K2Z90_001908 [UDG99019.1]; K2Z90_003836 (OtsB) (fragment) [UDG93871.1]
GH76 (1): K2Z90_002018 [UDG99117.1]
GH77 (1): K2Z90_001278 (MalQ) [UDG98444.1]
GH78 (1): K2Z90_000244 [UDG97491.1]
GH178 (1): K2Z90_001107 [UDG98286.1]
GH183 (5): K2Z90_006248 [UDG96061.1]; K2Z90_001652 [UDG98792.1]; K2Z90_005375 [UDG95249.1]; K2Z90_007548 [UDH01122.1]; K2Z90_004770 [UDG94691.1]
GHnc (10): K2Z90_002289 [UDG99369.1]; K2Z90_002171 [UDG99262.1]; K2Z90_002502 [UDG99553.1]; K2Z90_001411 [UDG98566.1]; K2Z90_002920 [UDG99940.1]; K2Z90_003974 [UDG93998.1]; K2Z90_002442 [UDG99507.1]; K2Z90_002503 [UDG99554.1]; K2Z90_002367 [UDG99439.1]; K2Z90_002919 [XUU12149.1]
GT1 (3): K2Z90_001280 [UDG98446.2]; K2Z90_003234 [UDH00217.1]; K2Z90_007438 [UDG97143.1]
GT2 (18): K2Z90_000482 [UDG97711.1]; K2Z90_002600 (MftF) [UDG99642.1]; K2Z90_001873 [UDG98989.1]; K2Z90_000424 [UDG97657.1]; K2Z90_000478 [UDG97707.1]; K2Z90_004873 [UDG94790.1]; K2Z90_002254 [UDG99336.1]; K2Z90_002277 [UDG99359.1]; K2Z90_001898 [UDG99010.1]; K2Z90_002275 [UDG99357.1]; K2Z90_004598 [UDG94534.1]; K2Z90_002837 [UDG99865.1]; K2Z90_003930 [UDG93955.1]; K2Z90_000477 [UDG97706.1]; K2Z90_000629 [UDG97840.1]; K2Z90_002276 [UDG99358.1]; K2Z90_001193 [UDG98365.1]; K2Z90_000611 [UDG97823.1]
GT4 (16): K2Z90_003356 [UDH00323.1]; K2Z90_002253 [UDG99335.1]; K2Z90_001634 [UDH00739.1]; K2Z90_005874 (MshA) [UDG95710.1]; K2Z90_004891 [UDG94805.1]; K2Z90_002987 [UDG99998.1]; K2Z90_002252 [UDG99334.1]; K2Z90_001904 [UDG99015.1]; K2Z90_007152 [UDG96885.1]; K2Z90_005795 [UDG95633.1]; K2Z90_002245 [UDG99327.1]; K2Z90_001896 [UDG99009.1]; K2Z90_001105 [UDG98284.1]; K2Z90_002494 (GlgA) [UDG99546.1]; K2Z90_000422 [UDG97655.1]; K2Z90_005915 [UDG95751.2]
GT20 (2): K2Z90_003879 [UDG93911.1]; K2Z90_001158 [UDG98334.1]
GT28 (1): K2Z90_004857 (MurG) [UDG94774.1]
GT35 (1): K2Z90_005224 (GlgP) [UDG95108.1]
GT39 (1): K2Z90_002162 [UDH00774.1]
GT51 (4): K2Z90_007342 [UDG97057.2]; K2Z90_000723 [UDH00692.1]; K2Z90_003643 [UDH00543.1]; K2Z90_007333 [UDG97048.1]
GT53 (3): K2Z90_000439 [UDG97671.1]; K2Z90_000438 [UDG97670.1]; K2Z90_005573 [UDH01011.1]
GT81 (1): K2Z90_002489 [UDH00791.2]
GT83 (1): K2Z90_000479 [UDG97708.1]
GT85 (1): K2Z90_000445 [UDG97676.1]
GT87 (4): K2Z90_002447 [UDG99512.1]; K2Z90_007070 [UDG96805.1]; K2Z90_001094 [UDG98274.1]; K2Z90_004883 [UDG94799.1]
GT89 (1): K2Z90_000427 [UDH00674.1]
GT119 (3): K2Z90_004858 (FtsW) [UDG94775.1]; K2Z90_004026 [UDG94045.1]; K2Z90_000033 [UDG97296.1]
GTnc (1): K2Z90_003916 [UDG93942.1]
CE1 (4): K2Z90_000430 [UDG97662.1]; K2Z90_001408 [UDH00726.2]; K2Z90_000428 [UDG97660.1]; K2Z90_000429 [UDG97661.1]
CE4 (2): K2Z90_000923 (PuuE) [UDG98114.1]; K2Z90_004339 [UDG94318.1]
CE5 (1): K2Z90_004398 [UDG94371.1]
CE9 (1): K2Z90_005331 [UDG95208.1]
CE14 (2): K2Z90_002453 (MshB) [UDG99516.1]; K2Z90_002370 (McA) [UDG99442.1]
CBM48+GH13 (4): K2Z90_004831 (TreZ) [UDG94751.1]; K2Z90_002978 (GlgX) [UDG99989.1]; K2Z90_005226 (GlgB) [UDG95110.1]; K2Z90_004825 (GlgX) [UDG94745.1]